Styrene degradation - Rhizorhabdus wittichii RW1
KEGG pathway swi00643
Organism: Rhizorhabdus wittichii RW1 (Prokaryotes > Bacteria > Alphaproteobacteria > Rhizorhabdus)
Derived from the reference map by orthology, which does not show that the pathway is active here.
Class: Metabolism > Xenobiotics biodegradation and metabolism

Reactions:
Homogentisate => 4-Maleylacetoacetate. Homogentisate + Oxygen <=> 4-Maleylacetoacetate (R02519, EC 1.13.11.5). Catalysed by homogentisate 1,2-dioxygenase: Swit_1557, Swit_3864.
4-Maleylacetoacetate <=> 4-Fumarylacetoacetate (R03181, EC 5.2.1.2). Catalysed by maleylacetoacetate isomerase: Swit_3058, Swit_3352, Swit_5085.
4-Fumarylacetoacetate => Fumarate + Acetoacetate. Acetoacetate + Fumarate <=> 4-Fumarylacetoacetate + H2O (R01364, EC 3.7.1.2). Catalysed by fumarylacetoacetase: Swit_1558, Swit_1685, Swit_3863.
Acrylic acid => Propenoyl-CoA. Acetyl-CoA + Acrylic acid <=> Acetate + Propenoyl-CoA (R05509, EC 2.8.3.12). Catalysed by glutaconate CoA-transferase, subunit B: Swit_2071.
Acrylamide => Acrylic acid. Acrylic acid + Ammonia <=> Acrylamide + H2O (R05551, EC 3.5.1.4). Catalysed by amidase: Swit_0746, Swit_0927, Swit_1649, Swit_2620, Swit_3120, Swit_3247, Swit_4169, Swit_4187, Swit_4393.
Phenylacetaldehyde => Phenylacetic acid. Phenylacetaldehyde + NAD+ + H2O <=> Phenylacetic acid + NADH + H+ (R02536, EC 1.2.1.39). Catalysed by phenylacetaldehyde dehydrogenase: Swit_0732, Swit_1691, Swit_3753, Swit_4806.
2-Phenylacetamide => Phenylacetic acid. 2-Phenylacetamide + H2O <=> Phenylacetic acid + Ammonia (R02540, EC 3.5.1.4). Catalysed by amidase: Swit_0746, Swit_0927, Swit_1649, Swit_2620, Swit_3120, Swit_3247, Swit_4169, Swit_4187, Swit_4393.
Phenylacetonitrile => Phenylacetic acid. Phenylacetonitrile + 2 H2O <=> Phenylacetic acid + Ammonia (R07855, EC 3.5.5.1). Catalysed by nitrilase: Swit_0832, Swit_0987, Swit_2469, Swit_4178.
